Organism: Eucalyptus grandis
Source: MapMan bin assignment (PLAZA 5.0)

Genes assigned to this bin (1):
- LOC104433204 (elongation factor-like GTPase 1)

MapMan bin: Protein biosynthesis > ribosome biogenesis > large ribosomal subunit (LSU) > LSU processome > 60S ribosomal subunit cytoplasmic maturation > elongation-factor-like regulatory GTPase (Efl1)
Identifier: 17.1.2.2.3.4
Parent bin: Protein biosynthesis > ribosome biogenesis > large ribosomal subunit (LSU) > LSU processome > 60S ribosomal subunit cytoplasmic maturation
